MapMan bin: 9 > 7 > 2 > 2
Species: Solanum tuberosum
Database: MapMan bin assignment (Mercator4 v7, UniTato)
Identifier: 9.7.2.2
Parent bin: Redox homeostasis > reactive electrophilic lipid homeostasis > oxylipin carbonyl degradation

Genes assigned to this bin (1):
- Soltu.DM.05G008540
